Organism: Rattus norvegicus (translated from human by orthology)
Evidence: text mining, prediction, high-throughput screens or automatic expansion of pathway diagrams; not curated as such by hand

Text-mined or predicted regulation:
Cdk2 acts on [this gene product] [NetworKIN; PMID 17570479]
D4A5V8 acts on [this gene product] [NetworKIN; PMID 17570479]
Gsk3b acts on [this gene product] [NetworKIN; PMID 17570479]
Prkcb (Protein kinase C beta type) acts on [this gene product] [NetworKIN; PMID 17570479]
Rps6ka3 acts on [this gene product] [NetworKIN; PMID 17570479]
Jun (Transcription factor Jun) induces transcription of [this gene product] [GEREDB; PMID 17339605, 18374989]
Esr1 induces transcription of [this gene product] [GEREDB; PMID 19890043]
Transcription factors without a cited paper, each regulates transcription of [this gene product]: A0A0G2K331, F7EYG9, Irf9, Sox10 [ReMap, DoRothEA confidence D]; A0A8I5ZMQ8, Gata2, Mitf, Prdm14, Tal1 [PAZAR, DoRothEA confidence D]; Ets1 [ARACNe-GTEx, PAZAR, DoRothEA confidence D]; Fos [ENCODE-proximal, PAZAR, DoRothEA confidence D]

Target: LOC102556096
Identifier: A0A8I6A8B1